Pathway: Selenocompound metabolism - Paenibacillus kribbensis
KEGG pathway pkb00450
Organism: Paenibacillus kribbensis (Prokaryotes > Bacteria > Bacilli > Paenibacillus)
Genes are placed on KEGG's reference pathway by orthology. The organism may not use every step.
Class: Metabolism > Metabolism of other amino acids

Reactions
L-Selenocysteine => L-Alanine + Hydrogen selenide. L-Selenocysteine + Reduced acceptor <=> Hydrogen selenide + L-Alanine + Acceptor (R03599, EC 4.4.1.16). Catalysed by cysteine desulfurase / selenocysteine lyase: B4V02_17235.
Selenate => Adenylyl selenate. ATP + Selenate <=> Diphosphate + Adenylyl selenate (R04929, EC 2.7.7.4). Catalysed by sulfate adenylyltransferase: B4V02_03045.
L-Selenocysteine => L-Selenocystathionine. O-Phosphorylhomoserine + L-Selenocysteine <=> L-Selenocystathionine + Orthophosphate (R04944, EC 2.5.1.48). Catalysed by cystathionine gamma-synthase: B4V02_17625.
L-Selenocystathionine => Selenohomocysteine. L-Selenocystathionine + H2O <=> Selenohomocysteine + Ammonia + Pyruvate (R04941, EC 4.4.1.13). Catalysed by cysteine-S-conjugate beta-lyase: B4V02_17620.
Selenohomocysteine => L-Selenomethionine. Selenohomocysteine + 5-Methyltetrahydropteroyltri-L-glutamate <=> L-Selenomethionine + Tetrahydropteroyltri-L-glutamate (R09365, EC 2.1.1.13, 2.1.1.14). Catalysed by 5-methyltetrahydrofolate--homocysteine methyltransferase: B4V02_11350; 5-methyltetrahydropteroyltriglutamate--homocysteine methyltransferase: B4V02_01405; methionine synthase / methylenetetrahydrofolate reductase (NADH): B4V02_09610.
L-Selenomethionine => Selenomethionyl-tRNA(Met). ATP + L-Selenomethionine + tRNA(Met) <=> AMP + Diphosphate + Selenomethionyl-tRNA(Met) (R04773, EC 6.1.1.10). Catalysed by methionyl-tRNA synthetase: B4V02_09915.
L-Selenocysteine => L-Selenocystathionine. O-Succinyl-L-homoserine + L-Selenocysteine <=> L-Selenocystathionine + Succinate (R04946, EC 2.5.1.48). Catalysed by cystathionine gamma-synthase: B4V02_17625.
Selenite => Hydrogen selenide. Hydrogen selenide + 3 NADP+ + 3 H2O <=> Selenite + 3 NADPH + 5 H+ (R03596, EC 1.8.1.9). Catalysed by thioredoxin reductase (NADPH): B4V02_04020, B4V02_24360.
Methylselenic acid => Methaneselenol. 2 NADPH + 2 H+ + Methylselenic acid <=> 2 NADP+ + 2 H2O + Methaneselenol (R09372, EC 1.8.1.9). Catalysed by thioredoxin reductase (NADPH): B4V02_04020, B4V02_24360.
